Riboflavin biosynthesis in Thermoanaerobacter thermocopriae

Class: Cofactor biosynthesis. Proteins placed by automatic annotation (unreviewed entries).

Sub-pathway: 2-hydroxy-3-oxobutyl phosphate from D-ribulose 5-phosphate
Step 1 of 1: 3,4-dihydroxy-2-butanone-4-phosphate synthase (EC 4.1.99.12); GTP cyclohydrolase II (EC 3.5.4.25). Genes: ribBA (Thit_0023, D3T551)
  D-ribulose 5-phosphate = (2S)-2-hydroxy-3-oxobutyl phosphate + formate + H(+) [RHEA:18457]
  GTP + 4 H2O = 2,5-diamino-6-hydroxy-4-(5-phosphoribosylamino)-pyrimidine + formate + 2 phosphate + 3 H(+) [RHEA:23704]

Sub-pathway: 5-amino-6-(D-ribitylamino)uracil from GTP
Step 2 of 4: diaminohydroxyphosphoribosylaminopyrimidine deaminase (EC 3.5.4.26); 5-amino-6-(5-phosphoribosylamino)uracil reductase (EC 1.1.1.193); 2,5-diamino-6-(ribosylamino)-4(3H)-pyrimidinone 5'-phosphate reductase (EC 1.1.1.302). Genes: Thit_0021 (D3T549)
  2,5-diamino-6-hydroxy-4-(5-phosphoribosylamino)-pyrimidine + H2O + H(+) = 5-amino-6-(5-phospho-D-ribosylamino)uracil + NH4(+) [RHEA:21868]
  5-amino-6-(5-phospho-D-ribitylamino)uracil + NADP(+) = 5-amino-6-(5-phospho-D-ribosylamino)uracil + NADPH + H(+) [RHEA:17845]
  2,5-diamino-6-(1-D-ribitylamino)pyrimidin-4(3H)-one 5'-phosphate + NADP(+) = 2,5-diamino-6-(1-D-ribosylamino)pyrimidin-4(3H)-one 5'-phosphate + NADPH + H(+) [RHEA:27278]
  2,5-diamino-6-(1-D-ribitylamino)pyrimidin-4(3H)-one 5'-phosphate + NAD(+) = 2,5-diamino-6-(1-D-ribosylamino)pyrimidin-4(3H)-one 5'-phosphate + NADH + H(+) [RHEA:27274]

Sub-pathway: riboflavin from 2-hydroxy-3-oxobutyl phosphate and 5-amino-6-(D-ribitylamino)uracil
Step 1 of 2: 6,7-dimethyl-8-ribityllumazine synthase (EC 2.5.1.78). Genes: ribH (Thit_0024, D3T552)
  (2S)-2-hydroxy-3-oxobutyl phosphate + 5-amino-6-(D-ribitylamino)uracil = 6,7-dimethyl-8-(1-D-ribityl)lumazine + phosphate + 2 H2O + H(+) [RHEA:26152]
